Gut microbiome atlas model msp_0058: Aminobenzoate degradation
Organism: [Ruminococcus] gnavus (metagenomic species pangenome msp_0058)
3 reactions.
The model file names no subsystems; reactions are grouped by the subsystem or pathway that their identifiers have in BiGG, VMH, KEGG or MetaCyc, so a group may be only a fragment of its pathway.

1. Benzoyl phosphate phosphohydrolase (rxn01034), EC 3.6.1.7
   H2O + Benzoyl phosphate -> Phosphate + 2 H+ + Benzoate  (cytosol)

2. NADPH:p-benzoquinone oxidoreductase (rxn03558), EC 1.6.5.6, 1.6.5.2
   NADPH + H+ + Chinone -> NADP + Quinol  (cytosol)

3. Acylamide aminohydrolase (rxn03869), EC 3.5.1.4
   H2O + Benzamide -> NH3 + Benzoate  (cytosol)